D-alanine biosynthesis in Actinomadura craniellae

Class: Amino-acid biosynthesis. Proteins placed by automatic annotation (unreviewed entries).

Sub-pathway: D-alanine from L-alanine
Step 1 of 1: alanine racemase (EC 5.1.1.1). Genes: DPM19_10290 (A0A365H7L6)
  L-alanine = D-alanine [RHEA:20249]
